Phosphonate and phosphinate metabolism - Leishmania martiniquensis
KEGG pathway lmat00440
Organism: Leishmania martiniquensis (Eukaryotes > Protists > Euglenozoa > Kinetoplasts)
Derived from the reference map by orthology, which does not show that the pathway is active here.
Class: Metabolism > Metabolism of other amino acids

Natural products containing carbon-phosphorous bonds, so-called C-P compounds, are derivatives of phosphonate and phosphinate with substitution of alkyl group for hydrogen of phosphorus-hydrogen bonds. C-P compounds have been found in many organisms, but only protists and bacteria, mostly Actinobacteria, have biosynthetic capacity. A common reaction in the biosynthetic pathway is C-P bond forming reaction from phosphoenolpyruvate (PEP) to phosphonopyruvate (PnPy) catalyzed by PEP phosphomutase. 2-Aminoethylphosphonate (AEP) is the most abundant C-P compound in the natural world. AEP derivatives include phosphonoprotein, phosphonoglycan, and phosphonolipid. Other known C-P compounds are bioactive substances used in medicine (antibiotics) and agriculture (herbicide) such as fosfomycin, FR-33289, rhizocticin, and bialaphos.

Reactions
  2-Aminoethylphosphonate => CMP-2-aminoethylphosphonate. CTP + 2-Aminoethylphosphonate <=> Diphosphate + CMP-2-aminoethylphosphonate (R04247, EC 2.7.7.14). Catalysed by ethanolamine-phosphate cytidylyltransferase: LSCM1_01731 (92511843).
  CMP-2-aminoethylphosphonate => Diacylglyceryl-2-aminoethylphosphonate. CMP-2-aminoethylphosphonate + 1,2-Diacyl-sn-glycerol <=> CMP + Diacylglyceryl-2-aminoethylphosphonate (R04920, EC 2.7.8.1). Catalysed by ethanolaminephosphotransferase: LSCM1_00624 (92510781).
